Organism: Zea mays Oh7B
Source: MaizeGDB_E2P2_Oh7B E2P2 pathway table (computationally predicted pathway/genome database)

Steps:
1. all-trans-lycopene => γ-carotene (EC 5.5.1.19)
   no enzyme is linked to this step in the database
2. γ-carotene => β-carotene (EC 5.5.1.19)
   enzyme: lycopene beta-cyclase, encoded by Zm00038ab181650, Zm00038ab239590

Genes (2): Zm00038ab181650, Zm00038ab239590

This is the pathway β-carotene biosynthesis

Identifier: PWY-5943
Pathway class: C40 Carotenoid Biosynthesis
Evidence in the reference record: computational, experimental
References: PMID 9391170

Summary (from the reference record of this pathway):
General information: Carotenoids with cyclic ends are integral constituents of plants, algae and cyanobacteria photosynthetic reaction centers. Animals, including humans, cannot synthesize carotenoids, although they are an essential source of retinoids and vitamin A. These isoprenoids pigments are lipid-soluble and are involved in a variety of functions including: protection against photooxidative stress through energy-dissipation of excess light absorbed by the antenna pigments; light-harvest for photosynthesis; the prominent lutein, as well as zeaxanthin, are involved in the reduction of cataract and macular degeneration; others are exploited as coloring agents in flowers and fruits to attract pollinators (and in industry as food colorant) and agents of seed dispersal; finally they are precursors for the plant growth hormone abscisic acid and vitamin A (for a succinct review of the applications of carotenoids, see [PMID 15012246]). Carotenoids are C40 isoprenoids which consist of eight isoprene units and can be divided in two major groups: carotene and xanthophylls. Carotenes are linear or cyclized hydrocarbons such as lycopene, α-carotene and β-carotene. Xanthophylls are oxygenated derivatives (epoxy, keto or hydroxyl groups) of carotenes; for example: lutein, zeaxanthin. The carotenoid composition varies from species to species; the concentration and composition of xanthophylls are affected by light intensity and the accumulation of specific carotenoids in fruit and flower chromoplasts is a highly, developmentally regulated process [PMID 12232210, 8485401]. Important carotenoids variations are observed during fruit ripening (for review, see [PMID 10205893]). Higher plant chloroplasts typically accumulate lutein, β-carotene, violaxanthin and neoxanthin in the thylakoid membrane-bound photosystems [PMID 1885603]. β-Carotene is generally found in the reaction center where it plays a critical photoprotective role by quenching triplet chlorophyll and singlet oxygen, and can undergo rapid degradation during photooxidation. Adjacent to the reaction centers, in the core complex proteins, β-carotene and lutein can be found [PMID 1885603, 8444169]. Finally, the surrounding antenna complexes contain xanthophylls (lutein, violaxanthin and neoxanthin) [PMID 1885603, 8444169]. In the chromoplasts of ripening fruits and flower petals, and in the chloroplasts of senescing leaves, the carotenoids are found in membranes or in oil bodies or other structures within the stroma. This pathway: An important branch-point in the biosynthesis of carotenoids lies in the cyclization of the linear, pink all-trans-lycopene into carotenes with all-β-, all-ε- or mixed β and ε rings. The cyclization reactions are catalyzed by lycopene β- or ε-cyclases. These cyclases all share a conserved amino acid sequence signature and bind dinucleotides such as FAD and NADP [PMID 8837512], but otherwise share little resemblance. A single cyclization performed by a lycopene β-cyclase adds a β ring at one end, resulting in γ-carotene. A second cyclization at the other end produces all-trans-β-carotene.
